L-histidine biosynthesis in Hydrogenivirga caldilitoris

Class: Amino-acid biosynthesis. Proteins placed by automatic annotation (unreviewed entries).

Sub-pathway: L-histidine from 5-phospho-alpha-D-ribose 1-diphosphate
Step 1 of 9: ATP phosphoribosyltransferase (EC 2.4.2.17). Genes: hisG (BCF55_0768, A0A497XUA1)
  1-(5-phospho-beta-D-ribosyl)-ATP + diphosphate = 5-phospho-alpha-D-ribose 1-diphosphate + ATP [RHEA:18473]
Step 3 of 9: phosphoribosyl-AMP cyclohydrolase (EC 3.5.4.19); phosphoribosyl-ATP diphosphatase (EC 3.6.1.31). Genes: hisI (BCF55_0328, A0A497XMC6)
  1-(5-phospho-beta-D-ribosyl)-5'-AMP + H2O = 1-(5-phospho-beta-D-ribosyl)-5-[(5-phospho-beta-D-ribosylamino)methylideneamino]imidazole-4-carboxamide [RHEA:20049]
  1-(5-phospho-beta-D-ribosyl)-ATP + H2O = 1-(5-phospho-beta-D-ribosyl)-5'-AMP + diphosphate + H(+) [RHEA:22828]
Step 4 of 9: 1-(5-phosphoribosyl)-5-[(5-phosphoribosylamino)methylideneamino]imidazole-4-carboxamide isomerase (EC 5.3.1.16). Genes: hisA (BCF55_1239, A0A497XS14)
  1-(5-phospho-beta-D-ribosyl)-5-[(5-phospho-beta-D-ribosylamino)methylideneamino]imidazole-4-carboxamide = 5-[(5-phospho-1-deoxy-D-ribulos-1-ylimino)methylamino]-1-(5-phospho-beta-D-ribosyl)imidazole-4-carboxamide [RHEA:15469]
Step 5 of 9: imidazole glycerol-phosphate synthase (EC 4.3.2.10). Genes: hisF (BCF55_0774, A0A497XQS9)
  5-[(5-phospho-1-deoxy-D-ribulos-1-ylimino)methylamino]-1-(5-phospho-beta-D-ribosyl)imidazole-4-carboxamide + L-glutamine = D-erythro-1-(imidazol-4-yl)glycerol 3-phosphate + 5-amino-1-(5-phospho-beta-D-ribosyl)imidazole-4-carboxamide + L-glutamate + H(+) [RHEA:24793]
Step 5 of 9: imidazole glycerol-phosphate synthase (EC 4.3.2.10); glutaminase (EC 3.5.1.2). Genes: hisH (BCF55_0907, A0A497XRA9)
  5-[(5-phospho-1-deoxy-D-ribulos-1-ylimino)methylamino]-1-(5-phospho-beta-D-ribosyl)imidazole-4-carboxamide + L-glutamine = D-erythro-1-(imidazol-4-yl)glycerol 3-phosphate + 5-amino-1-(5-phospho-beta-D-ribosyl)imidazole-4-carboxamide + L-glutamate + H(+) [RHEA:24793]
  L-glutamine + H2O = L-glutamate + NH4(+) [RHEA:15889]
Step 6 of 9: imidazoleglycerol-phosphate dehydratase (EC 4.2.1.19). Genes: hisB (BCF55_0276, A0A497XNZ1)
  D-erythro-1-(imidazol-4-yl)glycerol 3-phosphate = 3-(imidazol-4-yl)-2-oxopropyl phosphate + H2O [RHEA:11040]
Step 7 of 9: histidinol-phosphate transaminase (EC 2.6.1.9). Genes: hisC (BCF55_0220, A0A497XP96)
  L-histidinol phosphate + 2-oxoglutarate = 3-(imidazol-4-yl)-2-oxopropyl phosphate + L-glutamate [RHEA:23744]
Step 9 of 9: histidinol dehydrogenase (EC 1.1.1.23). Genes: hisD (BCF55_0051, A0A497XLU6)
  L-histidinol + 2 NAD(+) + H2O = L-histidine + 2 NADH + 3 H(+) [RHEA:20641]

Not placed at a step:
Other members. Genes: hisZ (BCF55_1230, A0A497XUW7)
